One subsystem of EMBL GEMs Micromonospora narathiwatensis DSM 45248, a genome-scale metabolic model of Micromonospora narathiwatensis DSM 45248: 14 reactions and 24 genes.
The model file names no subsystems; reactions are grouped by the subsystem or pathway that their identifiers have in BiGG, VMH, KEGG or MetaCyc, so a group may be only a fragment of its pathway.

reaction | equation | compartment | EC | gene rule | PMID
Dimethyl sulfoxide reductase (Demethylmenaquinol 8) | 2-Demethylmenaquinol 8 [cytosol] + Dimethyl sulfoxide [extracellular space] → 2-Demethylmenaquinone 8 [cytosol] + Dimethyl sulfide [extracellular space] + H2O [extracellular space] | several | - | - | -
Glucose dehydrogenase (ubiquinone-8 as acceptor) (periplasm) | Ubiquinone-8 [cytosol] + D-Glucose [periplasm] + H2O [periplasm] → Ubiquinol-8 [cytosol] + D-Gluconate [periplasm] + H+ [periplasm] | several | - | WP_091190273.1 or WP_091194447.1 | -
L-Lactate dehydrogenase (ubiquinone) | L-Lactate + Ubiquinone-8 → Pyruvate + Ubiquinol-8 | cytosol | 1.1.2.3 | WP_091202131.1 | -
Pyruvate oxidase | H2O + Pyruvate + Ubiquinone-8 → Acetate + CO2 + Ubiquinol-8 | cytosol | - | WP_091194632.1 | -
NADH dehydrogenase (ubiquinone-8 ) | H+ + NADH + Ubiquinone-8 → NAD+ + Ubiquinol-8 | cytosol | - | WP_091192260.1 | -
NADPH Quinone Reductase (Ubiquinone-8) | H+ + NADPH + Ubiquinone-8 → NADP+ + Ubiquinol-8 | cytosol | - | WP_091195258.1 | -
QRr | H+ + NADPH + Ubiquinone → NADP+ + Ubiquinol | cytosol | - | WP_091199487.1 | -
Thioredoxin reductase (NADPH) | H+ + NADPH + Oxidized thioredoxin → NADP+ + Reduced thioredoxin | cytosol | 1.8.1.9 | WP_091192701.1 or WP_091199116.1 or WP_091199731.1 or WP_091200886.1 or WP_091201160.1 | -
CYO1a | 2 H+ [cytosol] + 2 Ferricytochrome c [cytosol] + Ubiquinol [cytosol] → 2 H+ [extracellular space] + 2 Ferrocytochrome c C42H53FeN8O6S2 [cytosol] + Ubiquinone [cytosol] | several | - | WP_091196341.1 and WP_091196344.1 and WP_091196347.1 | -
CYO1b | 0.5 O2 + 2 Ferrocytochrome c C42H53FeN8O6S2 → H2O + 2 Ferricytochrome c | cytosol | - | WP_091195833.1 and WP_091196350.1 and WP_091196364.1 and WP_091201719.1 | -
Cytochrome oxidase bd (menaquinol-8: 2 protons) (periplasm) | 2 H+ [cytosol] + Menaquinol 8 [cytosol] + 0.5 O2 [cytosol] → H2O [cytosol] + Menaquinone 8 [cytosol] + 2 H+ [periplasm] | several | - | WP_091194400.1 and WP_091201057.1 and WP_091202897.1 and WP_091202898.1 | -
L-Lactate dehydrogenase (menaquinone) | L-Lactate + Menaquinone 8 → Menaquinol 8 + Pyruvate | cytosol | 1.1.2.3 | WP_091202131.1 | -
NADH dehydrogenase (menaquinone-8 & 0 protons) | H+ + Menaquinone 8 + NADH → Menaquinol 8 + NAD+ | cytosol | - | WP_091195478.1 | -
NADPH Quinone Reductase (Menaquinone-8) | H+ + Menaquinone 8 + NADPH → Menaquinol 8 + NADP+ | cytosol | - | WP_091195478.1 | -

Subsystem: Oxidative Phosphorylation